Organism: Lolium perenne
Source: MapMan bin assignment (PLAZA 5.0)

Complex (6):
V3.Lp_chr7_0.1G8334, V3.Lp_chr7_0.1G3392, V3.Lp_chr3_0G15376, V3.Lp_chr4_0G26398, V3.Lp_chr7_0.1G3396, V3.Lp_chr1_0G7806

E3 ubiquitin ligase (1):
V3.Lp_chr1_0G9150

MapMan bin: RNA processing > RNA modification > mRNA methylation > adenosine N6-methylation
Identifier: 16.5.8.1
Parent bin: RNA processing > RNA modification > mRNA methylation
Child terms with annotated genes: RNA processing > RNA modification > mRNA methylation > adenosine N6-methylation > adenosine N6-methyltransferase complex (6); RNA processing > RNA modification > mRNA methylation > adenosine N6-methylation > E3 ubiquitin ligase (HAKAI) (1)
